Organism: Roseobacter denitrificans OCh 114. Proteins placed by automatic annotation (unreviewed entries).

Sub-pathway: dTMP from thymine
Step 1 of 2: thymidine phosphorylase (EC 2.4.2.4); pyrimidine-nucleoside phosphorylase (EC 2.4.2.2). Genes: deoA (RD1_3979, Q161B1)
  thymidine + phosphate = 2-deoxy-alpha-D-ribose 1-phosphate + thymine [RHEA:16037]

Pathway: dTMP biosynthesis via salvage pathway (pyrimidine metabolism) in Roseobacter denitrificans OCh 114.
